Pathway: Biosynthesis of unsaturated fatty acids - Erwinia sp. E602
KEGG pathway erwe01040
Organism: Erwinia sp. E602 (Prokaryotes > Bacteria > Enterobacteria > Erwinia)
Genes are placed on KEGG's reference pathway by orthology. The organism may not use every step.
Class: Metabolism > Lipid metabolism

## Reactions
Palmitoyl-CoA => Hexadecanoic acid. Palmitoyl-CoA + H2O <=> CoA + Hexadecanoic acid (R01274, EC 3.1.2.2, 3.1.2.20, 3.1.2.-). Catalysed by acyl-CoA thioesterase I: tesA (GKQ23_18235); acyl-CoA thioesterase II: tesB (GKQ23_18510); acyl-CoA thioesterase: yciA (GKQ23_13155).
